Phosphonate and phosphinate metabolism - Pseudomonas nunensis
KEGG pathway pnb00440
Organism: Pseudomonas nunensis (Prokaryotes > Bacteria > other Gammaproteobacteria > Pseudomonas)
The steps and any description are KEGG's general ones. This genome's genes are matched to them by orthology.
Only part of this genome's gene assignments is listed here.
Class: Metabolism > Metabolism of other amino acids

Natural products containing carbon-phosphorous bonds, so-called C-P compounds, are derivatives of phosphonate and phosphinate with substitution of alkyl group for hydrogen of phosphorus-hydrogen bonds. C-P compounds have been found in many organisms, but only protists and bacteria, mostly Actinobacteria, have biosynthetic capacity. A common reaction in the biosynthetic pathway is C-P bond forming reaction from phosphoenolpyruvate (PEP) to phosphonopyruvate (PnPy) catalyzed by PEP phosphomutase. 2-Aminoethylphosphonate (AEP) is the most abundant C-P compound in the natural world. AEP derivatives include phosphonoprotein, phosphonoglycan, and phosphonolipid. Other known C-P compounds are bioactive substances used in medicine (antibiotics) and agriculture (herbicide) such as fosfomycin, FR-33289, rhizocticin, and bialaphos.

## Reactions
- Phosphoenolpyruvate <=> 3-Phosphonopyruvate (R00661, EC 5.4.2.9). Catalysed by phosphoenolpyruvate phosphomutase: aepX (NK667_06950).
